UDP-alpha-D-glucuronate biosynthesis in Pseudonocardia autotrophica

Class: Nucleotide-sugar biosynthesis. Proteins placed by automatic annotation (unreviewed entries).

Sub-pathway: UDP-alpha-D-glucuronate from UDP-alpha-D-glucose
Step 1 of 1: UDP-glucose 6-dehydrogenase (EC 1.1.1.22). Genes: ywqF (BG845_00617, A0A1Y2N8Z0)
  UDP-alpha-D-glucose + 2 NAD(+) + H2O = UDP-alpha-D-glucuronate + 2 NADH + 3 H(+) [RHEA:23596]
